IMP biosynthesis via de novo pathway in Mycobacterium gastri

Class: Purine metabolism. Proteins placed by automatic annotation (unreviewed entries).

Sub-pathway: IMP from 5-formamido-1-(5-phospho-D-ribosyl)imidazole-4-carboxamide
Step 1 of 1: IMP cyclohydrolase (EC 3.5.4.10); phosphoribosylaminoimidazolecarboxamide formyltransferase (EC 2.1.2.3). Genes: purH (AWC07_18055, A0A1X1UVD4)
  IMP + H2O = 5-formamido-1-(5-phospho-D-ribosyl)imidazole-4-carboxamide [RHEA:18445]
  (6R)-10-formyltetrahydrofolate + 5-amino-1-(5-phospho-beta-D-ribosyl)imidazole-4-carboxamide = 5-formamido-1-(5-phospho-D-ribosyl)imidazole-4-carboxamide + (6S)-5,6,7,8-tetrahydrofolate [RHEA:22192]

Sub-pathway: N(1)-(5-phospho-D-ribosyl)glycinamide from 5-phospho-alpha-D-ribose 1-diphosphate
Step 1 of 2: amidophosphoribosyltransferase (EC 2.4.2.14). Genes: purF (AWC07_19625, A0A1X1URF9)
  5-phospho-beta-D-ribosylamine + L-glutamate + diphosphate = 5-phospho-alpha-D-ribose 1-diphosphate + L-glutamine + H2O [RHEA:14905]
Step 2 of 2: phosphoribosylamine--glycine ligase (EC 6.3.4.13). Genes: purD (AWC07_19830, A0A1X1URJ0)
  5-phospho-beta-D-ribosylamine + glycine + ATP = N(1)-(5-phospho-beta-D-ribosyl)glycinamide + ADP + phosphate + H(+) [RHEA:17453]

Sub-pathway: N(2)-formyl-N(1)-(5-phospho-D-ribosyl)glycinamide from N(1)-(5-phospho-D-ribosyl)glycinamide (10-formyl THF route)
Step 1 of 1: phosphoribosylglycinamide formyltransferase 1 (EC 2.1.2.2). Genes: purN (AWC07_18060, A0A1X1UV50)
  N(1)-(5-phospho-beta-D-ribosyl)glycinamide + (6R)-10-formyltetrahydrofolate = N(2)-formyl-N(1)-(5-phospho-beta-D-ribosyl)glycinamide + (6S)-5,6,7,8-tetrahydrofolate + H(+) [RHEA:15053]

Sub-pathway: 5-amino-1-(5-phospho-D-ribosyl)imidazole from N(2)-formyl-N(1)-(5-phospho-D-ribosyl)glycinamide
Step 1 of 2: phosphoribosylformylglycinamidine synthase (EC 6.3.5.3). Genes: purL (AWC07_19660, A0A1X1URB7), purS (AWC07_19730, A0A1X1URC3)
  N(2)-formyl-N(1)-(5-phospho-beta-D-ribosyl)glycinamide + L-glutamine + ATP + H2O = 2-formamido-N(1)-(5-O-phospho-beta-D-ribosyl)acetamidine + L-glutamate + ADP + phosphate + H(+) [RHEA:17129]
Step 1 of 2: phosphoribosylformylglycinamidine synthase (EC 6.3.5.3); glutaminase (EC 3.5.1.2). Genes: purQ (AWC07_19725, A0A1X1URR0)
  N(2)-formyl-N(1)-(5-phospho-beta-D-ribosyl)glycinamide + L-glutamine + ATP + H2O = 2-formamido-N(1)-(5-O-phospho-beta-D-ribosyl)acetamidine + L-glutamate + ADP + phosphate + H(+) [RHEA:17129]
  L-glutamine + H2O = L-glutamate + NH4(+) [RHEA:15889]
Step 2 of 2: phosphoribosylformylglycinamidine cyclo-ligase (EC 6.3.3.1). Genes: purM (AWC07_19620, A0A1X1UR84)
  2-formamido-N(1)-(5-O-phospho-beta-D-ribosyl)acetamidine + ATP = 5-amino-1-(5-phospho-beta-D-ribosyl)imidazole + ADP + phosphate + H(+) [RHEA:23032]

Sub-pathway: 5-amino-1-(5-phospho-D-ribosyl)imidazole-4-carboxylate from 5-amino-1-(5-phospho-D-ribosyl)imidazole (N5-CAIR route)
Step 1 of 2: 5-(carboxyamino)imidazole ribonucleotide synthase (EC 6.3.4.18). Genes: purK (AWC07_23750, A0A1X1VYI9)
  5-amino-1-(5-phospho-beta-D-ribosyl)imidazole + hydrogencarbonate + ATP = 5-carboxyamino-1-(5-phospho-D-ribosyl)imidazole + ADP + phosphate + 2 H(+) [RHEA:19317]
Step 2 of 2: 5-(carboxyamino)imidazole ribonucleotide mutase (EC 5.4.99.18). Genes: purE (AWC07_23745, A0A1X1VYU7)
  5-carboxyamino-1-(5-phospho-D-ribosyl)imidazole + H(+) = 5-amino-1-(5-phospho-D-ribosyl)imidazole-4-carboxylate [RHEA:13193]

Sub-pathway: 5-amino-1-(5-phospho-D-ribosyl)imidazole-4-carboxamide from 5-amino-1-(5-phospho-D-ribosyl)imidazole-4-carboxylate
Step 1 of 2: phosphoribosylaminoimidazolesuccinocarboxamide synthase (EC 6.3.2.6). Genes: purC (AWC07_19780, A0A1X1URD0)
  5-amino-1-(5-phospho-D-ribosyl)imidazole-4-carboxylate + L-aspartate + ATP = (2S)-2-[5-amino-1-(5-phospho-beta-D-ribosyl)imidazole-4-carboxamido]succinate + ADP + phosphate + 2 H(+) [RHEA:22628]
Step 2 of 2: adenylosuccinate lyase (EC 4.3.2.2). Genes: AWC07_19805 (A0A1X1URD6)
  N(6)-(1,2-dicarboxyethyl)-AMP = fumarate + AMP [RHEA:16853]
  (2S)-2-[5-amino-1-(5-phospho-beta-D-ribosyl)imidazole-4-carboxamido]succinate = 5-amino-1-(5-phospho-beta-D-ribosyl)imidazole-4-carboxamide + fumarate [RHEA:23920]

Sub-pathway: formate from 10-formyl-5,6,7,8-tetrahydrofolate
Step 1 of 1: formyltetrahydrofolate deformylase (EC 3.5.1.10). Genes: purU (AWC07_23085, A0A1X1VZ24)
  (6R)-10-formyltetrahydrofolate + H2O = (6S)-5,6,7,8-tetrahydrofolate + formate + H(+) [RHEA:19833]
